Gut microbiome atlas model msp_0599: Porphyrin and chlorophyll metabolism
Organism: unclassified Prevotella (metagenomic species pangenome msp_0599)
21 reactions.
The model file names no subsystems; reactions are grouped by the subsystem or pathway that their identifiers have in BiGG, VMH, KEGG or MetaCyc, so a group may be only a fragment of its pathway.

1. 5-Aminolevulinate hydro-lyase(adding 5-aminolevulinate and, EC 4.2.1.24
   2 5-Aminolevulinate → 2 H2O + H+ + Porphobilinogen  (cytosol)

2. Porphobilinogen ammonia-lyase (polymerizing), EC 2.5.1.61, 4.3.1.8
   H2O + 4 Porphobilinogen → 4 NH3 + Hydroxymethylbilane  (cytosol)

3. Hydroxymethylbilane hydro-lyase(cyclizing), EC 4.2.1.75
   Hydroxymethylbilane ⇌ H2O + UroporphyrinogenIII  (cytosol)

4. (S)-4-Amino-5-oxopentanoate 4,5-aminomutase, EC 5.4.3.8
   5-Aminolevulinate ⇌ L-Glutamate1-semialdehyde  (cytosol)

5. L-glutamate-semialdehyde: NADP+, EC 1.2.1.70
   NADPH + H+ + L-Glutamyl-tRNA-Glu ⇌ NADP + L-Glutamate1-semialdehyde + tRNA-Glu  (cytosol)

6. L-Glutamate:tRNA(Glu) ligase (AMP-forming), EC 6.1.1.17, 6.1.1.24
   ATP + L-Glutamate + H+ + tRNA-Glu → PPi + AMP + L-Glutamyl-tRNA-Glu  (cytosol)

7. S-Adenosyl-L-methionine:uroporphyrin-III C-methyltransferase, EC 4.99.1.4
   2 H+ + Siroheme → Sirohydrochlorin + Fe2+  (cytosol)

8. S-Adenosyl-L-methionine:uroporphyrin-III C-methyltransferase, EC 1.3.1.76, 2.1.1.107
   NADH + H+ + Sirohydrochlorin → NAD + Precorrin 2  (cytosol)

9. Protoporphyrin ferro-lyase, EC 4.99.1.1
   Protoporphyrin + Fe2+ → Heme + 2 H+  (cytosol)

10. Nicotinate-nucleotide:dimethylbenzimidazole, EC 2.4.2.21
   Nicotinate ribonucleotide + Dimethylbenzimidazole ⇌ H+ + Niacin + alpha-Ribazole 5'-phosphate  (cytosol)

11. alpha-ribazole 5-phosphate phosphatase, EC 3.1.3.73
   H2O + alpha-Ribazole 5'-phosphate → Phosphate + H+ + alpha-Ribazole  (cytosol)

12. Adenosylcobalamin 5'-phosphate synthase, EC 2.7.8.26
   alpha-Ribazole + Adenosylcobinamide-GDP ⇌ GMP + Calomide  (cytosol)

13. cob(I)alamin adenosyltransferase, EC 2.5.1.17
   ATP + Cbl ⇌ Calomide + Triphosphate  (cytosol)

14. ATP:cob(I)yrinic acid-a,c-diamide Cobeta-adenosyltransferase, EC 2.5.1.17
   Triphosphate + Adenosyl cobyrinate diamide → ATP + Cob(I)yrinate diamide  (cytosol)

15. ATP:cobinamide Cobeta-adenosyltransferase, EC 2.5.1.17
   Triphosphate + Adenosyl cobinamide → ATP + Cobinamide  (cytosol)

16. Adenosyl cobinamide kinase, EC 2.7.1.156
   ADP + H+ + Adenosyl cobinamide phosphate → ATP + Adenosyl cobinamide  (cytosol)

17. Adenosyl cobinamide phosphate guanyltransferase, EC 2.7.7.62
   GTP + H+ + Adenosyl cobinamide phosphate ⇌ PPi + Adenosylcobinamide-GDP  (cytosol)

18. adenosylcobyric acid synthase (glutamine-hydrolysing), EC 6.3.5.10
   4 H2O + 4 ATP + 4 L-Glutamine + Adenosyl cobyrinate diamide ⇌ 4 ADP + 4 Phosphate + 4 L-Glutamate + 4 H+ + Adenosylcobyric acid  (cytosol)

19. rxn04413, EC 2.7.1.156
   GDP + H+ + Adenosyl cobinamide phosphate → GTP + Adenosyl cobinamide  (cytosol)

20. coproporphyrinogen-III:S-adenosyl-L-methionine, EC 1.3.99.22
   2 S-Adenosyl-L-methionine + CoproporphyrinogenIII ⇌ 2 CO2 + 2 L-Methionine + ProtoporphyrinogenIX + 2 5'-Deoxyadenosine  (cytosol)

21. cobaltochelatase, EC 6.6.1.2
   H2O + ATP + Co2+ + Hydrogenobyrinate diamide ⇌ ADP + Phosphate + 2 H+ + Cob(II)yrinate diamide  (cytosol)